Alanine, aspartate and glutamate metabolism - Microbacterium phoenicis
KEGG pathway mphb00250
Organism: Microbacterium phoenicis (Prokaryotes > Bacteria > Actinomycetota > Microbacterium)
Genes are placed on KEGG's reference pathway by orthology. The organism may not use every step.
Only part of this genome's gene assignments is listed here.
Class: Metabolism > Amino acid metabolism

Reactions
* L-Aspartate => N-(L-Arginino)succinate. ATP + L-Citrulline + L-Aspartate <=> AMP + Diphosphate + N-(L-Arginino)succinate (R01954, EC 6.3.4.5). Catalysed by argininosuccinate synthase: argG (ABCU91_03055).
